Arginine and proline metabolism in Millisia brevis NBRC 105863
Subsystem of EMBL GEMs Millisia brevis NBRC 105863, a genome-scale metabolic model of Millisia brevis NBRC 105863. It holds 31 reactions and 38 genes.
The model file names no subsystems; reactions are grouped by the subsystem or pathway that their identifiers have in BiGG, VMH, KEGG or MetaCyc, so a group may be only a fragment of its pathway.

reaction | equation | compartment | EC | gene rule | PMID
Acetylornithine deacetylase | N2-Acetyl-L-ornithine + H2O => Acetate + Ornithine | cytosol | 3.5.1.16 | WP_066913659.1 | -
Ornithine carbamoyltransferase | Carbamoyl phosphate + Ornithine <=> L-Citrulline + H+ + Phosphate | cytosol | 2.1.3.3 | WP_066912758.1 | -
Argininosuccinate synthase | L-Aspartate + ATP + L-Citrulline => AMP + N(omega)-(L-Arginino)succinate + H+ + Diphosphate | cytosol | 6.3.4.5 | WP_066912750.1 | -
Argininosuccinate lyase | N(omega)-(L-Arginino)succinate <=> L-Arginine + Fumarate | cytosol | 4.3.2.1 | WP_066912748.1 | -
Arginine decarboxylase | L-Arginine + H+ => Agmatine + CO2 | cytosol | 4.1.1.19 | WP_066906864.1 or WP_084352590.1 | -
Agmatinase | Agmatine + H2O => Putrescine + Urea | cytosol | 3.5.3.11 | WP_066906175.1 | -
Putrescine Transaminase | 2-Oxoglutarate + Putrescine => 4-Aminobutanal + L-Glutamate | cytosol | 2.6.1.82 | - | -
Aminobutyraldehyde dehydrogenase | 4-Aminobutanal + H2O + NAD+ => 4-Aminobutanoate + 2 H+ + NADH | cytosol | 1.2.1.3 | WP_066902957.1 or WP_066908676.1 | -
4-aminobutyrate transaminase | 4-Aminobutanoate + 2-Oxoglutarate => L-Glutamate + Succinic semialdehyde | cytosol | 2.6.1.19 | WP_066902788.1 or WP_066908685.1 or WP_066912151.1 or WP_084350997.1 | -
N-acetylglutamate synthase | Acetyl-CoA + L-Glutamate => N-Acetyl-L-glutamate + CoA + H+ | cytosol | 2.3.1.1 | WP_084350853.1 or WP_084352431.1 | -
Acetylglutamate kinase | N-Acetyl-L-glutamate + ATP => N-Acetyl-L-glutamyl 5-phosphate + ADP | cytosol | 2.7.2.8 | WP_084352443.1 | -
N-acetyl-g-glutamyl-phosphate reductase | N-Acetyl-L-glutamate 5-semialdehyde + NADP+ + Phosphate <=> N-Acetyl-L-glutamyl 5-phosphate + H+ + NADPH | cytosol | 1.2.1.38 | WP_066912764.1 | -
Acetylornithine transaminase | N2-Acetyl-L-ornithine + 2-Oxoglutarate <=> N-Acetyl-L-glutamate 5-semialdehyde + L-Glutamate | cytosol | 2.6.1.11 | WP_066908685.1 or WP_066912760.1 | -
N-acetylornithine deacetylase | N-Acetyl-L-glutamate 5-semialdehyde + H2O => Acetate + L-Glutamate 5-semialdehyde | cytosol | - | WP_066913659.1 | -
L-glutamate 5-semialdehyde dehydratase (spontaneous) | L-Glutamate 5-semialdehyde => 1-Pyrroline-5-carboxylate + H+ + H2O | cytosol | - | none (spontaneous) | -
1-pyrroline-5-carboxylate dehydrogenase | 1-Pyrroline-5-carboxylate + 2 H2O + NAD+ => L-Glutamate + H+ + NADH | cytosol | 1.5.1.12 | WP_066905227.1 or WP_066907590.1 | -
Glutamate 5-kinase | ATP + L-Glutamate => ADP + L-Glutamate 5-phosphate | cytosol | 2.7.2.11 | WP_084351049.1 | -
Glutamate-5-semialdehyde dehydrogenase | L-Glutamate 5-phosphate + H+ + NADPH => L-Glutamate 5-semialdehyde + NADP+ + Phosphate | cytosol | 1.2.1.41 | WP_084350946.1 | -
Glutamate 5 semialdehyde dehydrogenase | L-Glutamate 5-phosphate + H+ + NADH => L-Glutamate 5-semialdehyde + NAD+ + Phosphate | cytosol | 1.2.1.41 | WP_084350946.1 | -
Pyrroline-5-carboxylate reductase | 1-Pyrroline-5-carboxylate + 2 H+ + NADPH => NADP+ + L-Proline | cytosol | 1.5.1.2 | WP_066911549.1 | -
Proline dehydrogenase | FAD + L-Proline => 1-Pyrroline-5-carboxylate + FADH2 + H+ | cytosol | 1.5.99.8 | WP_066905229.1 or WP_066907590.1 | -
Pyrroline-5-carboxylate reductase(nadh) | 1-Pyrroline-5-carboxylate + 2 H+ + NADH => NAD+ + L-Proline | cytosol | 1.5.99.8 | WP_066911549.1 | -
Succinate-semialdehyde dehydrogenase (NAD) | H2O + NAD+ + Succinic semialdehyde => 2 H+ + NADH + Succinate | cytosol | 1.2.1.24 | WP_066906447.1 or WP_066906574.1 or WP_066907907.1 | -
Succinate-semialdehyde dehydrogenase (NADP) | H2O + NADP+ + Succinic semialdehyde => 2 H+ + NADPH + Succinate | cytosol | 1.2.1.79 | WP_066902786.1 or WP_066904551.1 or WP_066905118.1 or WP_066906447.1 or WP_066906574.1 or WP_066907907.1 or WP_066913133.1 | -
L Arginine pyruvate transaminase | L-Arginine + Pyruvate <=> L-Alanine + 2-Oxoarginine | cytosol | 2.6.1.84 | WP_066912195.1 | -
Oxoarginine decarboxylase | H+ + 2-Oxoarginine => CO2 + 4-Guanidinobutanal | cytosol | 4.1.1.75 | - | -
4 Guanidinobutanoate | H2O + NAD+ + 4-Guanidinobutanal => 2 H+ + NADH + 4 Guanidinobutanoate | cytosol | 1.2.1.54 | WP_066903595.1 | -
4-Guanidinobutanoate amidinohydrolase | H2O + 4 Guanidinobutanoate => 4-Aminobutanoate + Urea | cytosol | 3.5.3.7 | WP_066906175.1 | -
Ornithine cyclodeaminase | Ornithine => Ammonium + L-Proline | cytosol | 4.3.1.12 | WP_066906238.1 or WP_084352086.1 | -
Ornithine transaminase | 2-Oxoglutarate + Ornithine => L-Glutamate + L-Glutamate 5-semialdehyde | cytosol | 2.6.1.13 | WP_084352374.1 | -
Carbamoyl-phosphate synthase (glutamine-hydrolysing) | 2 ATP + L-Glutamine + H2O + Bicarbonate => 2 ADP + Carbamoyl phosphate + L-Glutamate + 2 H+ + Phosphate | cytosol | 6.3.5.5 | WP_066903778.1 or WP_066903780.1 | -